MapMan bin: Lipid metabolism > lipid trafficking > endoplasmic reticulum-plastid lipid transfer > phospholipid transverse translocation > ALA-ALIS flippase complex > P4-type ATPase component ALA
Species: Citrus clementina
Database: MapMan bin assignment (PLAZA 5.0)
Identifier: 5.8.2.1.1.1
Parent bin: Lipid metabolism > lipid trafficking > endoplasmic reticulum-plastid lipid transfer > phospholipid transverse translocation > ALA-ALIS flippase complex

Genes assigned to this bin (8):
- LOC18038708 (phospholipid-transporting ATPase 1)
- LOC18052833 (phospholipid-transporting ATPase 2)
- LOC18050689 (probable phospholipid-transporting ATPase 8)
- LOC18043686 (phospholipid-transporting ATPase 3)
- LOC18043244 (putative phospholipid-transporting ATPase 9)
- LOC18037714 (probable phospholipid-transporting ATPase 4)
- LOC18050048 (putative phospholipid-transporting ATPase 9)
- LOC18051816 (phospholipid-transporting ATPase 1)
